TCA cycle in Mycobacterium marinum E11
Subsystem of EMBL GEMs Mycobacterium marinum E11, a genome-scale metabolic model of Mycobacterium marinum E11. It holds 4 reactions and 8 genes.
The model file names no subsystems; reactions are grouped by the subsystem or pathway that their identifiers have in BiGG, VMH, KEGG or MetaCyc, so a group may be only a fragment of its pathway.

reaction | equation | compartment | EC | gene rule | PMID
2-oxoglutarate synthase (rev) | 2-Oxoglutarate + CoA + H+ + Oxidized ferredoxin → CO2 + Succinyl-CoA + Reduced ferredoxin | cytosol | 1.2.7.3 | - | -
Pyruvate carboxylase | ATP + Bicarbonate + Pyruvate → ADP + H+ + Oxaloacetate + Phosphate | cytosol | 6.4.1.1 | MMARE11_RS08195 [WP_012393559_1] or dut [WP_012393798_1] or MMARE11_RS09195 [WP_038579291_1] or MMARE11_RS16290 [WP_038581630_1] | -
Pyruvate dehydrogenase (dihydrolipoamide dehydrogenase) reversible | NAD+ + Dihydrolipoamide → H+ + NADH + Lipoamide | cytosol | 1.8.1.4 | lpdA [WP_015354438_1] or MMARE11_RS22865 [WP_038580830_1] or (MMARE11_RS23320 [WP_020730752_1] and MMARE11_RS05875 [WP_020732082_1]) | -
Oxoglutarate dehydrogenase (lipoamide) | 2-Oxoglutarate + H+ + Lipoamide ⇌ CO2 + S Succinyldihydrolipoamide | cytosol | 1.2.4.2 | - | -

Genes: MMARE11_RS08195, dut, MMARE11_RS09195, MMARE11_RS16290, lpdA, MMARE11_RS22865, MMARE11_RS23320, MMARE11_RS05875